TOP1MT: predicted functional interactions
Reactome functional interaction network. Organism: Homo sapiens.

TOP1MT has a predicted functional interaction (classifier score) with CDK2 (0.89), MCM5 (0.91), SSRP1 (0.95), TOP1 (0.95).